Mismatch repair - Geobacillus thermocatenulatus
KEGG pathway gtm03430
Organism: Geobacillus thermocatenulatus (Prokaryotes > Bacteria > Bacilli > Geobacillus)
Genes are placed on KEGG's reference pathway by orthology. The organism may not use every step.
Class: Genetic Information Processing > Replication and repair

DNA mismatch repair (MMR) is a highly conserved biological pathway that plays a key role in maintaining genomic stability. MMR corrects DNA mismatches generated during DNA replication, thereby preventing mutations from becoming permanent in dividing cells. MMR also suppresses homologous recombination and was recently shown to play a role in DNA damage signaling. Defects in MMR are associated with genome-wide instability, predisposition to certain types of cancer including HNPCC, resistance to certain chemotherapeutic agents, and abnormalities in meiosis and sterility in mammalian systems. The Escherichia coli MMR pathway has been extensively studied and is well characterized. In E. coli, the mismatch-activated MutS-MutL-ATP complex licenses MutH to incise the nearest unmethylated GATC sequence. UvrD and an exonuclease generate a gap. This gap is filled by pol III and DNA ligase. The GATC sites are then methylated by Dam. Several human MMR proteins have been identified based on their homology to E. coli MMR proteins. These include human homologs of MutS and MutL. Although E. coli MutS and MutL proteins are homodimers, human MutS and MutL homologs are heterodimers. The role of hemimethylated dGATC sites as a signal for strand discrimination is not conserved from E. coli to human. Human MMR is presumed to be nick-directed in vivo, and is thought to discriminate daughter and template strands using a strand-specific nick.

## Genes
- GT3921_12985: DNA mismatch repair protein MutS [K03555]
- GT3921_05960: endonuclease MutS2 [K07456]
- GT3921_12980: DNA mismatch repair protein MutL [K03572]
- GT3921_15070: hypothetical protein [K03657; EC 5.6.2.4]
- GT3921_18065: ATP-dependent DNA helicase PcrA [K03657; EC 5.6.2.4]
- GT3921_07500: exodeoxyribonuclease VII large subunit [K03601; EC 3.1.11.6]
- GT3921_07505: exodeoxyribonuclease VII small subunit [K03602; EC 3.1.11.6]
- GT3921_06550: single-stranded-DNA-specific exonuclease RecJ [K07462; EC 3.1.-.-]
- GT3921_01560: single-stranded DNA-binding protein [K03111]
- GT3921_02985: single-stranded DNA-binding protein [K03111]
- dnaE (GT3921_05710): DNA polymerase III subunit alpha [K02337; EC 2.7.7.7]
- polC (GT3921_13230): PolC-type DNA polymerase III [K03763; EC 2.7.7.7]
- GT3921_01450: DNA polymerase III subunit beta [K02338; EC 2.7.7.7]
- GT3921_01340: DNA polymerase III subunit gamma/tau [K02343; EC 2.7.7.7]
- GT3921_06910: DNA polymerase III subunit delta [K02340; EC 2.7.7.7]
- GT3921_01275: DNA polymerase III subunit delta' [K02341; EC 2.7.7.7]
- GT3921_12045: DNA polymerase III subunit epsilon [K02342; EC 2.7.7.7]
- ligA (GT3921_18060): DNA ligase (NAD(+)) LigA [K01972; EC 6.5.1.2]
- GT3921_04560: hypothetical protein [K06223; EC 2.1.1.72]
